Organism: Sylvia atricapilla. Proteins placed by automatic annotation (unreviewed entries).

Member: prostaglandin-E synthase (EC 5.3.99.3). Genes: Ptges2 (SYLATR_R13405, A0A7K7E3L9)
  prostaglandin H2 = prostaglandin E2 [RHEA:12893]
  prostaglandin H2 = (12S)-hydroxy-(5Z,8E,10E)-heptadecatrienoate + malonaldehyde [RHEA:48644]
Member. Genes: Ptgs1 (SYLATR_R13424, A0A7K7E4H0)
  (9Z,12Z)-octadecadienoate + AH2 + O2 = (9S)-hydroxy-(10E,12Z)-octadecadienoate + A + H2O [RHEA:75459]
  (9Z,12Z)-octadecadienoate + AH2 + O2 = (9R)-hydroxy-(10E,12Z)-octadecadienoate + A + H2O [RHEA:75447]
  (9Z,12Z)-octadecadienoate + AH2 + O2 = (13S)-hydroxy-(9Z,11E)-octadecadienoate + A + H2O [RHEA:75451]
  (9Z,12Z)-octadecadienoate + AH2 + O2 = (13R)-hydroxy-(9Z,11E)-octadecadienoate + A + H2O [RHEA:75455]

Pathway: prostaglandin biosynthesis (lipid metabolism) in Sylvia atricapilla.
